# Aminoacyl-tRNA biosynthesis - Stieleria magnilauensis
KEGG pathway smae00970
Organism: Stieleria magnilauensis (Prokaryotes > Bacteria > Planctomycetota > Stieleria)
Projected from a reference pathway through KEGG orthologs, so not all of it need apply to this organism.
Only part of this genome's gene assignments is listed here.
Class: Genetic Information Processing > Translation

Reactions
  L-Tyrosine => L-Tyrosyl-tRNA(Tyr). ATP + L-Tyrosine + tRNA(Tyr) <=> AMP + Diphosphate + L-Tyrosyl-tRNA(Tyr) (R02918, EC 6.1.1.1). Catalysed by tyrosyl-tRNA synthetase: tyrS (TBK1r_52750).
  L-Alanine => L-Alanyl-tRNA. ATP + L-Alanine + tRNA(Ala) <=> AMP + Diphosphate + L-Alanyl-tRNA (R03038, EC 6.1.1.7). Catalysed by alanyl-tRNA synthetase: alaS (TBK1r_55660).
  L-Arginine => L-Arginyl-tRNA(Arg). ATP + L-Arginine + tRNA(Arg) <=> AMP + Diphosphate + L-Arginyl-tRNA(Arg) (R03646, EC 6.1.1.19). Catalysed by arginyl-tRNA synthetase: argS (TBK1r_12960).
  L-Asparagine => L-Asparaginyl-tRNA(Asn). ATP + L-Asparagine + tRNA(Asn) <=> AMP + Diphosphate + L-Asparaginyl-tRNA(Asn) (R03648, EC 6.1.1.22). Catalysed by asparaginyl-tRNA synthetase: asnS (TBK1r_54350).
  L-Asparaginyl-tRNA(Asn) => L-Aspartyl-tRNA(Asn). L-Asparaginyl-tRNA(Asn) + L-Glutamate + Orthophosphate + ADP <=> L-Aspartyl-tRNA(Asn) + L-Glutamine + ATP + H2O (R04212, EC 6.3.5.6). Catalysed by aspartyl-tRNA(Asn)/glutamyl-tRNA(Gln) amidotransferase subunit A: gatA (TBK1r_70480); aspartyl-tRNA(Asn)/glutamyl-tRNA(Gln) amidotransferase subunit B: gatB (TBK1r_70470); aspartyl-tRNA(Asn)/glutamyl-tRNA(Gln) amidotransferase subunit C: gatC (TBK1r_67290).
  L-Cysteine => L-Cysteinyl-tRNA(Cys). ATP + L-Cysteine + tRNA(Cys) <=> AMP + Diphosphate + L-Cysteinyl-tRNA(Cys) (R03650, EC 6.1.1.16). Catalysed by cysteinyl-tRNA synthetase: cysS (TBK1r_55790).
  L-Glutamine => Glutaminyl-tRNA. ATP + L-Glutamine + tRNA(Gln) <=> AMP + Diphosphate + Glutaminyl-tRNA (R03652, EC 6.1.1.18). Catalysed by glutaminyl-tRNA synthetase: glnS (TBK1r_76550).
  Glutaminyl-tRNA => L-Glutamyl-tRNA(Gln). Glutaminyl-tRNA + L-Glutamate + Orthophosphate + ADP <=> L-Glutamyl-tRNA(Gln) + L-Glutamine + ATP + H2O (R03905, EC 6.3.5.7). Catalysed by aspartyl-tRNA(Asn)/glutamyl-tRNA(Gln) amidotransferase subunit A: gatA; aspartyl-tRNA(Asn)/glutamyl-tRNA(Gln) amidotransferase subunit B: gatB; aspartyl-tRNA(Asn)/glutamyl-tRNA(Gln) amidotransferase subunit C: gatC.
  Glycine => Glycyl-tRNA(Gly). ATP + Glycine + tRNA(Gly) <=> AMP + Diphosphate + Glycyl-tRNA(Gly) (R03654, EC 6.1.1.14). Catalysed by glycyl-tRNA synthetase: glyQS (TBK1r_71110).
  L-Histidine => L-Histidyl-tRNA(His). ATP + L-Histidine + tRNA(His) <=> AMP + Diphosphate + L-Histidyl-tRNA(His) (R03655, EC 6.1.1.21). Catalysed by histidyl-tRNA synthetase: hisS (TBK1r_77300).
  L-Isoleucine => L-Isoleucyl-tRNA(Ile). ATP + L-Isoleucine + tRNA(Ile) <=> AMP + Diphosphate + L-Isoleucyl-tRNA(Ile) (R03656, EC 6.1.1.5). Catalysed by isoleucyl-tRNA synthetase: ileS (TBK1r_56040).
  L-Leucine => L-Leucyl-tRNA. ATP + L-Leucine + tRNA(Leu) <=> AMP + Diphosphate + L-Leucyl-tRNA (R03657, EC 6.1.1.4). Catalysed by leucyl-tRNA synthetase: leuS (TBK1r_34720).
  L-Lysine => L-Lysyl-tRNA. ATP + L-Lysine + tRNA(Lys) <=> AMP + Diphosphate + L-Lysyl-tRNA (R03658, EC 6.1.1.6). Catalysed by lysyl-tRNA synthetase, class II: lysS (TBK1r_12610).
  L-Methionine => L-Methionyl-tRNA. ATP + L-Methionine + tRNA(Met) <=> AMP + Diphosphate + L-Methionyl-tRNA (R03659, EC 6.1.1.10). Catalysed by methionyl-tRNA synthetase: metG (TBK1r_78940).
  L-Methionyl-tRNA + 10-Formyltetrahydrofolate <=> Tetrahydrofolate + N-Formylmethionyl-tRNA (R03940, EC 2.1.2.9). Catalysed by methionyl-tRNA formyltransferase: fmt_1 (TBK1r_12030), fmt_2 (TBK1r_26830), fmt_3 (TBK1r_42550).
  L-Phenylalanine => L-Phenylalanyl-tRNA(Phe). ATP + L-Phenylalanine + tRNA(Phe) <=> AMP + Diphosphate + L-Phenylalanyl-tRNA(Phe) (R03660, EC 6.1.1.20). Catalysed by phenylalanyl-tRNA synthetase alpha chain: pheS (TBK1r_22260); phenylalanyl-tRNA synthetase beta chain: pheT (TBK1r_22250).
  L-Proline => L-Prolyl-tRNA(Pro). ATP + L-Proline + tRNA(Pro) <=> AMP + Diphosphate + L-Prolyl-tRNA(Pro) (R03661, EC 6.1.1.15). Catalysed by prolyl-tRNA synthetase: proS (TBK1r_30880).
  L-Serine => L-Seryl-tRNA(Ser). ATP + L-Serine + tRNA(Ser) <=> AMP + Diphosphate + L-Seryl-tRNA(Ser) (R03662, EC 6.1.1.11). Catalysed by seryl-tRNA synthetase: serS (TBK1r_79120).
  L-Threonine => L-Threonyl-tRNA(Thr). ATP + L-Threonine + tRNA(Thr) <=> AMP + Diphosphate + L-Threonyl-tRNA(Thr) (R03663, EC 6.1.1.3). Catalysed by threonyl-tRNA synthetase: thrS (TBK1r_20270).
  L-Tryptophan => L-Tryptophanyl-tRNA(Trp). ATP + L-Tryptophan + tRNA(Trp) <=> AMP + Diphosphate + L-Tryptophanyl-tRNA(Trp) (R03664, EC 6.1.1.2). Catalysed by tryptophanyl-tRNA synthetase: trpS (TBK1r_58970).
  L-Valine => L-Valyl-tRNA(Val). ATP + L-Valine + tRNA(Val) <=> AMP + Diphosphate + L-Valyl-tRNA(Val) (R03665, EC 6.1.1.9). Catalysed by valyl-tRNA synthetase: valS (TBK1r_17710).
  L-Aspartate => L-Aspartyl-tRNA(Asp). tRNA(Asp) + L-Aspartate + ATP <=> L-Aspartyl-tRNA(Asp) + Diphosphate + AMP (R05577, EC 6.1.1.12). Catalysed by aspartyl-tRNA synthetase: aspS (TBK1r_67730).
  L-Glutamate => L-Glutamyl-tRNA(Glu). tRNA(Glu) + L-Glutamate + ATP <=> L-Glutamyl-tRNA(Glu) + Diphosphate + AMP (R05578, EC 6.1.1.17). Catalysed by glutamyl-tRNA synthetase: gltX_1 (TBK1r_15070), gltX_2 (TBK1r_76530).
  L-Serine => L-Seryl-tRNA(Sec). ATP + L-Serine + tRNA(Sec) <=> AMP + Diphosphate + L-Seryl-tRNA(Sec) (R08218, EC 6.1.1.11). Catalysed by seryl-tRNA synthetase: serS.
  L-Seryl-tRNA(Sec) => L-Selenocysteinyl-tRNA(Sec). L-Seryl-tRNA(Sec) + Selenophosphoric acid <=> L-Selenocysteinyl-tRNA(Sec) + Orthophosphate (R08219, EC 2.9.1.1). Catalysed by L-seryl-tRNA(Ser) seleniumtransferase: selA (TBK1r_66870).

Other genes on the map
  TBK1r_15620: tRNA-Arg [K14219]
  TBK1r_47020: tRNA-Arg [K14219]
  TBK1r_41980: tRNA-Gln [K14223]
  TBK1r_34010: tRNA-Ile [K14227]
